Pathway: Arginine biosynthesis - Thermococcus profundus
KEGG pathway tprf00220
Organism: Thermococcus profundus (Prokaryotes > Archaea > Methanobacteriota > Thermococcus)
Derived from the reference map by orthology, which does not show that the pathway is active here.
Class: Metabolism > Amino acid metabolism

## Reactions
- N-Acetyl-L-citrulline => L-Citrulline. N-Acetyl-L-citrulline + H2O <=> Acetate + L-Citrulline (R09107, EC 3.5.1.16). Catalysed by acetylornithine deacetylase: A3L09_04350.
- Ammonia => L-Glutamine. ATP + L-Glutamate + Ammonia <=> ADP + Orthophosphate + L-Glutamine (R00253, EC 6.3.1.2). Catalysed by glutamine synthetase: A3L09_10390.
- Carbamoyl phosphate => L-Citrulline. Carbamoyl phosphate + L-Ornithine <=> Orthophosphate + L-Citrulline (R01398, EC 2.1.3.3). Catalysed by ornithine carbamoyltransferase: A3L09_07915.
- N-Acetylornithine => L-Ornithine. N-Acetylornithine + H2O <=> Acetate + L-Ornithine (R00669, EC 3.5.1.16). Catalysed by acetylornithine deacetylase: A3L09_04350.
- L-Glutamate <=> Ammonia. L-Glutamate + NAD+ + H2O <=> 2-Oxoglutarate + Ammonia + NADH + H+ (R00243, EC 1.4.1.3). Catalysed by glutamate dehydrogenase (NAD(P)+): A3L09_03580.
- Ammonia <=> Carbamoyl phosphate. ATP + Ammonia + HCO3- <=> ADP + Carbamoyl phosphate + H2O (R00150, EC 2.7.2.2). Catalysed by carbamate kinase: A3L09_00275.
- L-Glutamate <=> Ammonia. L-Glutamate + NADP+ + H2O <=> 2-Oxoglutarate + Ammonia + NADPH + H+ (R00248, EC 1.4.1.3). Catalysed by glutamate dehydrogenase (NAD(P)+): A3L09_03580.
- L-Glutamine => Ammonia. L-Glutamine + H2O <=> L-Glutamate + Ammonia (R00256, EC 3.5.1.2). Catalysed by phosphoribosylformylglycinamidine synthase subunit PurQ / glutaminase: A3L09_08510.
- 2-Oxoglutarate => L-Glutamate. L-Alanine + 2-Oxoglutarate <=> Pyruvate + L-Glutamate (R00258, EC 2.6.1.2). Catalysed by alanine-synthesizing transaminase: A3L09_08125.
- 2-Oxoglutarate => L-Glutamate. L-Aspartate + 2-Oxoglutarate <=> Oxaloacetate + L-Glutamate (R00355, EC 2.6.1.1). Catalysed by aspartate aminotransferase: A3L09_03190.
